Organism: Parasedimentitalea marina. Proteins placed by automatic annotation (unreviewed entries).

Sub-pathway: L-glutamate from L-proline
Step 2 of 2: L-glutamate gamma-semialdehyde dehydrogenase (EC 1.2.1.88); proline dehydrogenase (EC 1.5.5.2). Genes: putA (EBB79_13455, A0A3T0N423)
  L-glutamate 5-semialdehyde + NAD(+) + H2O = L-glutamate + NADH + 2 H(+) [RHEA:30235]
  L-proline + a quinone = (S)-1-pyrroline-5-carboxylate + a quinol + H(+) [RHEA:23784]

Pathway: L-proline degradation into L-glutamate (amino-acid degradation) in Parasedimentitalea marina.
